A KEGG organism pathway
Organism: Methylomonas montana (Prokaryotes > Bacteria > other Gammaproteobacteria > Methylomonas)
Genes are placed on KEGG's reference pathway by orthology. The organism may not use every step.

Reaction sequence 1:
1) 5-Phospho-alpha-D-ribose 1-diphosphate + L-Glutamine => 5-Phosphoribosylamine. 5-Phosphoribosylamine + Diphosphate + L-Glutamate <=> L-Glutamine + 5-Phospho-alpha-D-ribose 1-diphosphate + H2O (R01072, EC 2.4.2.14). Catalysed by amidophosphoribosyltransferase: purF (QZJ86_09730).
2) 5-Phosphoribosylamine => 5'-Phosphoribosylglycinamide. ATP + 5-Phosphoribosylamine + Glycine <=> ADP + Orthophosphate + 5'-Phosphoribosylglycinamide (R04144, EC 6.3.4.13). Catalysed by phosphoribosylamine---glycine ligase: purD (QZJ86_15645).
3) 5'-Phosphoribosylglycinamide => 5'-Phosphoribosyl-N-formylglycinamide. Formate + ATP + 5'-Phosphoribosylglycinamide <=> ADP + Orthophosphate + 5'-Phosphoribosyl-N-formylglycinamide (R06974, EC 6.3.1.21). Catalysed by phosphoribosylglycinamide formyltransferase 2: purT (QZJ86_14180).
4) 5'-Phosphoribosyl-N-formylglycinamide => 2-(Formamido)-N1-(5'-phosphoribosyl)acetamidine. ATP + 5'-Phosphoribosyl-N-formylglycinamide + L-Glutamine + H2O <=> ADP + Orthophosphate + 2-(Formamido)-N1-(5'-phosphoribosyl)acetamidine + L-Glutamate (R04463, EC 6.3.5.3). Catalysed by phosphoribosylformylglycinamidine synthase: purL (QZJ86_12295).
5) 2-(Formamido)-N1-(5'-phosphoribosyl)acetamidine => Aminoimidazole ribotide. ATP + 2-(Formamido)-N1-(5'-phosphoribosyl)acetamidine <=> ADP + Orthophosphate + Aminoimidazole ribotide (R04208, EC 6.3.3.1). Catalysed by phosphoribosylformylglycinamidine cyclo-ligase: purM (QZJ86_05625).
6) Aminoimidazole ribotide => 5-Carboxyamino-1-(5-phospho-D-ribosyl)imidazole. ATP + Aminoimidazole ribotide + HCO3- <=> ADP + Orthophosphate + 5-Carboxyamino-1-(5-phospho-D-ribosyl)imidazole (R07404, EC 6.3.4.18). Catalysed by 5-(carboxyamino)imidazole ribonucleotide synthase: QZJ86_08130.
7) 5-Carboxyamino-1-(5-phospho-D-ribosyl)imidazole <=> 1-(5-Phospho-D-ribosyl)-5-amino-4-imidazolecarboxylate (R07405, EC 5.4.99.18). Catalysed by 5-(carboxyamino)imidazole ribonucleotide mutase: purE (QZJ86_08135).
8) 1-(5-Phospho-D-ribosyl)-5-amino-4-imidazolecarboxylate <=> 1-(5'-Phosphoribosyl)-5-amino-4-(N-succinocarboxamide)-imidazole. ATP + 1-(5-Phospho-D-ribosyl)-5-amino-4-imidazolecarboxylate + L-Aspartate <=> ADP + Orthophosphate + 1-(5'-Phosphoribosyl)-5-amino-4-(N-succinocarboxamide)-imidazole (R04591, EC 6.3.2.6). Catalysed by phosphoribosylaminoimidazole-succinocarboxamide synthase: QZJ86_02505.
9) 1-(5'-Phosphoribosyl)-5-amino-4-(N-succinocarboxamide)-imidazole <=> 1-(5'-Phosphoribosyl)-5-amino-4-imidazolecarboxamide. 1-(5'-Phosphoribosyl)-5-amino-4-(N-succinocarboxamide)-imidazole <=> Fumarate + 1-(5'-Phosphoribosyl)-5-amino-4-imidazolecarboxamide (R04559, EC 4.3.2.2). Catalysed by adenylosuccinate lyase: purB (QZJ86_15005).
10) 1-(5'-Phosphoribosyl)-5-amino-4-imidazolecarboxamide => 1-(5'-Phosphoribosyl)-5-formamido-4-imidazolecarboxamide. 10-Formyltetrahydrofolate + 1-(5'-Phosphoribosyl)-5-amino-4-imidazolecarboxamide <=> Tetrahydrofolate + 1-(5'-Phosphoribosyl)-5-formamido-4-imidazolecarboxamide (R04560, EC 2.1.2.3). Catalysed by phosphoribosylaminoimidazolecarboxamide formyltransferase / IMP cyclohydrolase: purH (QZJ86_15640).
11) 1-(5'-Phosphoribosyl)-5-formamido-4-imidazolecarboxamide <=> IMP. IMP + H2O <=> 1-(5'-Phosphoribosyl)-5-formamido-4-imidazolecarboxamide (R01127, EC 3.5.4.10). Catalysed by phosphoribosylaminoimidazolecarboxamide formyltransferase / IMP cyclohydrolase: purH.

Reaction sequence 2:
1) IMP => Xanthosine 5'-phosphate. IMP + NAD+ + H2O <=> Xanthosine 5'-phosphate + NADH + H+ (R01130, EC 1.1.1.205). Catalysed by IMP dehydrogenase: guaB (QZJ86_00650).
2) Xanthosine 5'-phosphate => GMP. ATP + Xanthosine 5'-phosphate + Ammonia <=> AMP + Diphosphate + GMP (R01230, EC 6.3.5.2). Catalysed by GMP synthase (glutamine-hydrolysing): guaA (QZJ86_00660). Alternatively: ATP + Xanthosine 5'-phosphate + L-Glutamine + H2O <=> AMP + Diphosphate + GMP + L-Glutamate (R01231, EC 6.3.5.2). Catalysed by GMP synthase (glutamine-hydrolysing): guaA.
3) GMP <=> GDP. ATP + GMP <=> ADP + GDP (R00332, EC 2.7.4.8). Catalysed by guanylate kinase: gmk (QZJ86_21480).
4) GDP <=> GTP. ATP + GDP <=> ADP + GTP (R00330, EC 2.7.4.6). Catalysed by nucleoside-diphosphate kinase: ndk (QZJ86_15380).

Reaction sequence 3:
1) IMP => N6-(1,2-Dicarboxyethyl)-AMP. GTP + IMP + L-Aspartate <=> GDP + Orthophosphate + N6-(1,2-Dicarboxyethyl)-AMP (R01135, EC 6.3.4.4). Catalysed by adenylosuccinate synthase: QZJ86_06720.
2) N6-(1,2-Dicarboxyethyl)-AMP => AMP. N6-(1,2-Dicarboxyethyl)-AMP <=> Fumarate + AMP (R01083, EC 4.3.2.2). Catalysed by adenylosuccinate lyase: purB.
3) AMP <=> ADP. ATP + AMP <=> 2 ADP (R00127, EC 2.7.4.3). Catalysed by adenylate kinase: adk (QZJ86_17790).
4) ADP <=> ATP. ATP + NDP <=> ADP + Nucleoside triphosphate (R00331, EC 2.7.4.6). Catalysed by nucleoside-diphosphate kinase: ndk.

Reaction sequence 4:
1) ADP => dADP. dADP + Thioredoxin disulfide + H2O <=> Thioredoxin + ADP (R02017, EC 1.17.4.1). Catalysed by ribonucleoside-diphosphate reductase alpha chain: QZJ86_13245.
2) dADP <=> dATP. ATP + dADP <=> ADP + dATP (R01137, EC 2.7.4.6). Catalysed by nucleoside-diphosphate kinase: ndk.
3) New starting compound: GDP => dGDP. dGDP + Thioredoxin disulfide + H2O <=> GDP + Thioredoxin (R02019, EC 1.17.4.1). Catalysed by ribonucleoside-diphosphate reductase alpha chain: QZJ86_13245.
4) dGDP <=> dGTP. ATP + dGDP <=> ADP + dGTP (R01857, EC 2.7.4.6). Catalysed by nucleoside-diphosphate kinase: ndk.
5) New starting compound: CDP => dCDP. dCDP + Thioredoxin disulfide + H2O <=> Thioredoxin + CDP (R02024, EC 1.17.4.1). Catalysed by ribonucleoside-diphosphate reductase alpha chain: QZJ86_13245.
6) dCDP => dCTP. ATP + dCDP <=> ADP + dCTP (R02326, EC 2.7.4.6). Catalysed by nucleoside-diphosphate kinase: ndk.
7) New starting compound: UDP => dUDP. dUDP + Thioredoxin disulfide + H2O <=> Thioredoxin + UDP (R02018, EC 1.17.4.1). Catalysed by ribonucleoside-diphosphate reductase alpha chain: QZJ86_13245.
8) dUDP => dUTP. ATP + dUDP <=> ADP + dUTP (R02331, EC 2.7.4.6). Catalysed by nucleoside-diphosphate kinase: ndk.

Reaction sequence 5 (genes listed for only part of it):
1) AMP => IMP. Reaction R00181. No gene is listed for this step.
2) IMP => Inosine. IMP + H2O <=> Inosine + Orthophosphate (R01126, EC 3.1.3.5, 3.1.3.-). Catalysed by 5'-nucleotidase: QZJ86_15915, QZJ86_15970; 5'/3'-nucleotidase: surE (QZJ86_16925); GMP/IMP 5'-nucleotidase: yrfG (QZJ86_00960).
3) From the substrate of step 1: AMP => Adenosine. AMP + H2O <=> Adenosine + Orthophosphate (R00183, EC 3.1.3.5). Catalysed by 5'-nucleotidase: QZJ86_15915, QZJ86_15970; 5'/3'-nucleotidase: surE.
4) Adenosine => Inosine. Adenosine + H2O <=> Inosine + Ammonia (R01560, EC 3.5.4.4). Catalysed by purine-nucleoside/S-methyl-5'-thioadenosine phosphorylase / adenosine deaminase: pgeF (QZJ86_21180).
5) Inosine <=> Hypoxanthine. Inosine + Orthophosphate <=> Hypoxanthine + alpha-D-Ribose 1-phosphate (R01863, EC 2.4.2.1). Catalysed by purine-nucleoside/S-methyl-5'-thioadenosine phosphorylase / adenosine deaminase: pgeF; purine/pyrimidine-nucleoside phosphorylase: QZJ86_13490.
6) Hypoxanthine => Xanthine. Reaction R01768 or R01769. No gene is listed for this step.
7) Xanthine => Urate. Reaction R02103 or R02107. No gene is listed for this step.

Reaction sequence 6 (genes listed for only part of it):
1) GMP => Guanosine. GMP + H2O <=> Guanosine + Orthophosphate (R01227, EC 3.1.3.5, 3.1.3.-). Catalysed by 5'-nucleotidase: QZJ86_15915, QZJ86_15970; 5'/3'-nucleotidase: surE; GMP/IMP 5'-nucleotidase: yrfG.
2) Guanosine <=> Guanine. Guanosine + Orthophosphate <=> Guanine + alpha-D-Ribose 1-phosphate (R02147, EC 2.4.2.1). Catalysed by purine-nucleoside/S-methyl-5'-thioadenosine phosphorylase / adenosine deaminase: pgeF; purine/pyrimidine-nucleoside phosphorylase: QZJ86_13490.
3) Guanine => Xanthine. Guanine + H2O <=> Xanthine + Ammonia (R01676, EC 3.5.4.3). Catalysed by guanine deaminase: QZJ86_17410.
4) Xanthine => Urate. Reaction R02103 or R02107. No gene is listed for this step.

Further reactions:
- D-Ribose 5-phosphate => 5-Phospho-alpha-D-ribose 1-diphosphate. ATP + D-Ribose 5-phosphate <=> AMP + 5-Phospho-alpha-D-ribose 1-diphosphate (R01049, EC 2.7.6.1). Catalysed by ribose-phosphate pyrophosphokinase: QZJ86_17175.
- 1-(5'-Phosphoribosyl)-5-amino-4-imidazolecarboxamide <=> 5-Amino-4-imidazolecarboxyamide. 1-(5'-Phosphoribosyl)-5-amino-4-imidazolecarboxamide + Diphosphate <=> 5-Amino-4-imidazolecarboxyamide + 5-Phospho-alpha-D-ribose 1-diphosphate (R04378, EC 2.4.2.7). Catalysed by adenine phosphoribosyltransferase: QZJ86_06505.
- Hypoxanthine => IMP. IMP + Diphosphate <=> Hypoxanthine + 5-Phospho-alpha-D-ribose 1-diphosphate (R01132, EC 2.4.2.8). Catalysed by hypoxanthine phosphoribosyltransferase: QZJ86_10350.
- dAMP <=> dADP. ATP + dAMP <=> ADP + dADP (R01547, EC 2.7.4.3). Catalysed by adenylate kinase: adk.
- dAMP <=> Deoxyadenosine. dAMP + H2O <=> Deoxyadenosine + Orthophosphate (R02088, EC 3.1.3.5, 3.1.3.89). Catalysed by 5'-nucleotidase: QZJ86_15915, QZJ86_15970; 5'/3'-nucleotidase: surE; 5'-deoxynucleotidase: yfbR (QZJ86_03395).
- AMP <=> Adenine. AMP + Diphosphate <=> Adenine + 5-Phospho-alpha-D-ribose 1-diphosphate (R00190, EC 2.4.2.7). Catalysed by adenine phosphoribosyltransferase: QZJ86_06505.
- Adenosine <=> AMP. ATP + Adenosine <=> ADP + AMP (R00185, EC 2.7.1.20). Catalysed by adenosine kinase: QZJ86_18285.
- Adenosine <=> Adenine. Adenosine + Orthophosphate <=> Adenine + alpha-D-Ribose 1-phosphate (R01561, EC 2.4.2.1). Catalysed by purine-nucleoside/S-methyl-5'-thioadenosine phosphorylase / adenosine deaminase: pgeF; purine/pyrimidine-nucleoside phosphorylase: QZJ86_13490.
- Xanthine => Xanthosine 5'-phosphate. Xanthosine 5'-phosphate + Diphosphate <=> Xanthine + 5-Phospho-alpha-D-ribose 1-diphosphate (R02142, EC 2.4.2.8). Catalysed by hypoxanthine phosphoribosyltransferase: QZJ86_10350.
- Xanthosine 5'-phosphate => Xanthosine. Xanthosine 5'-phosphate + H2O <=> Xanthosine + Orthophosphate (R02719, EC 3.1.3.5). Catalysed by 5'-nucleotidase: QZJ86_15915, QZJ86_15970; 5'/3'-nucleotidase: surE.
- Xanthosine <=> Xanthine. Xanthosine + Orthophosphate <=> Xanthine + alpha-D-Ribose 1-phosphate (R02297, EC 2.4.2.1). Catalysed by purine/pyrimidine-nucleoside phosphorylase: QZJ86_13490.
- Urea => HCO3- + Ammonia. Urea + 2 H2O <=> HCO3- + 2 Ammonia (R13420, EC 3.5.1.5). Catalysed by urease subunit alpha: ureC (QZJ86_14330); urease subunit beta: QZJ86_14325; urease subunit gamma: ureA (QZJ86_14315).
- P1,P4-Bis(5'-adenosyl)tetraphosphate => ADP. P1,P4-Bis(5'-adenosyl)tetraphosphate + H2O <=> 2 ADP (R00125, EC 3.6.1.41). Catalysed by bis(5'-nucleosyl)-tetraphosphatase (symmetrical): QZJ86_01265, QZJ86_18445.
- ATP => AMP. ATP + H2O <=> AMP + Diphosphate (R00087, EC 3.6.1.9). Catalysed by nucleoside triphosphate diphosphatase: mazG (QZJ86_18280).
- ATP => 3',5'-Cyclic AMP. ATP <=> 3',5'-Cyclic AMP + Diphosphate (R00089, EC 4.6.1.1). Catalysed by adenylate cyclase: QZJ86_00155, QZJ86_12635; adenylate cyclase, class 1: QZJ86_14110.
- 3',5'-Cyclic AMP => AMP. 3',5'-Cyclic AMP + H2O <=> AMP (R00191, EC 3.1.4.53). Catalysed by 3',5'-cyclic-AMP phosphodiesterase: cpdA (QZJ86_06875).
- Guanine => GMP. GMP + Diphosphate <=> Guanine + 5-Phospho-alpha-D-ribose 1-diphosphate (R01229, EC 2.4.2.8). Catalysed by hypoxanthine phosphoribosyltransferase: QZJ86_10350.
- dGTP => dGMP. dGTP + H2O <=> dGMP + Diphosphate (R01855, EC 3.6.1.-). Catalysed by XTP/dITP diphosphohydrolase: rdgB (QZJ86_00820).
- dGMP <=> Deoxyguanosine. dGMP + H2O <=> Deoxyguanosine + Orthophosphate (R01968, EC 3.1.3.5, 3.1.3.89). Catalysed by 5'-nucleotidase: QZJ86_15915, QZJ86_15970; 5'/3'-nucleotidase: surE; 5'-deoxynucleotidase: yfbR.
- dGMP <=> dGDP. ATP + dGMP <=> ADP + dGDP (R02090, EC 2.7.4.8). Catalysed by guanylate kinase: gmk.
- N6-Succino-2-amino-2'-deoxyadenylate => dZMP. N6-Succino-2-amino-2'-deoxyadenylate <=> dZMP + Fumarate (R12851, EC 4.3.2.2). Catalysed by adenylosuccinate lyase: purB.
- dZMP => dZDP. dZMP + ATP <=> dZDP + ADP (R12852, EC 2.7.4.8). Catalysed by guanylate kinase: gmk.
- dZDP => dZTP. dZDP + ATP <=> dZTP + ADP (R12853, EC 2.7.4.6). Catalysed by nucleoside-diphosphate kinase: ndk.
- GTP => GMP. GTP + H2O <=> GMP + Diphosphate (R00426, EC 3.6.1.9). Catalysed by nucleoside triphosphate diphosphatase: mazG.
- GTP => Guanosine 3'-diphosphate 5'-triphosphate. ATP + GTP <=> AMP + Guanosine 3'-diphosphate 5'-triphosphate (R00429, EC 2.7.6.5). Catalysed by GTP pyrophosphokinase: QZJ86_14965; GTP diphosphokinase / guanosine-3',5'-bis(diphosphate) 3'-diphosphatase: QZJ86_13380.
- Guanosine 3'-diphosphate 5'-triphosphate <=> Guanosine 3',5'-bis(diphosphate). Guanosine 3'-diphosphate 5'-triphosphate + H2O <=> Guanosine 3',5'-bis(diphosphate) + Orthophosphate (R03409, EC 3.6.1.11, 3.6.1.40). Catalysed by exopolyphosphatase / guanosine-5'-triphosphate,3'-diphosphate pyrophosphatase: ppx (QZJ86_13755).
- Guanosine 3',5'-bis(diphosphate) <=> GDP. Guanosine 3',5'-bis(diphosphate) + H2O <=> GDP + Diphosphate (R00336, EC 3.1.7.2). Catalysed by GTP diphosphokinase / guanosine-3',5'-bis(diphosphate) 3'-diphosphatase: QZJ86_13380.
- GTP => 3',5'-Cyclic GMP. GTP <=> 3',5'-Cyclic GMP + Diphosphate (R00434, EC 4.6.1.1). Catalysed by adenylate cyclase: QZJ86_00155, QZJ86_12635; adenylate cyclase, class 1: QZJ86_14110.
- IDP <=> ITP. ATP + IDP <=> ADP + ITP (R00722, EC 2.7.4.6). Catalysed by nucleoside-diphosphate kinase: ndk.
- ITP => IMP. ITP + H2O <=> IMP + Diphosphate (R00720, EC 3.6.1.66). Catalysed by XTP/dITP diphosphohydrolase: rdgB; nucleoside triphosphate diphosphatase: mazG.
- ADP-ribose => D-Ribose 5-phosphate. ADP-ribose + H2O <=> AMP + D-Ribose 5-phosphate (R01054, EC 3.6.1.13, 3.6.1.-). Catalysed by ADP-ribose diphosphatase: QZJ86_16575; ADP compounds hydrolase: nudE (QZJ86_00970).
- alpha-D-Ribose 1-phosphate <=> D-Ribose 5-phosphate (R01057, EC 5.4.2.2). Catalysed by phosphoglucomutase: QZJ86_20315; phosphomannomutase / phosphoglucomutase: QZJ86_03450.
- XTP => Xanthosine 5'-phosphate. XTP + H2O <=> Xanthosine 5'-phosphate + Diphosphate (R02720, EC 3.6.1.66). Catalysed by XTP/dITP diphosphohydrolase: rdgB.
- dIDP <=> dITP. ATP + dIDP <=> ADP + dITP (R03530, EC 2.7.4.6). Catalysed by nucleoside-diphosphate kinase: ndk.
- dITP => 2'-Deoxyinosine 5'-phosphate. dITP + H2O <=> 2'-Deoxyinosine 5'-phosphate + Diphosphate (R03531, EC 3.6.1.66). Catalysed by XTP/dITP diphosphohydrolase: rdgB.
- 3'-AMP => Adenosine. 3'-AMP + H2O <=> Adenosine + Orthophosphate (R01562, EC 3.1.3.6). Catalysed by 5'/3'-nucleotidase: surE.
- Guanosine 3'-phosphate => Guanosine. Guanosine 3'-phosphate + H2O <=> Guanosine + Orthophosphate (R02148, EC 3.1.3.6). Catalysed by 5'/3'-nucleotidase: surE.
- Sulfate => Adenylyl sulfate. ATP + Sulfate <=> Diphosphate + Adenylyl sulfate (R00529, EC 2.7.7.4). Catalysed by sulfate adenylyltransferase subunit 1: cysN (QZJ86_03770); sulfate adenylyltransferase subunit 2: cysD (QZJ86_03780).
- Adenylyl sulfate => 3'-Phosphoadenylyl sulfate. ATP + Adenylyl sulfate <=> ADP + 3'-Phosphoadenylyl sulfate (R00509, EC 2.7.1.25). Catalysed by adenylylsulfate kinase: cysC (QZJ86_15625).

Other genes on the map:
- QZJ86_00725: CYTH domain-containing protein
- QZJ86_07360: XdhC family protein [K07402]

Name of this pathway: Purine metabolism - Methylomonas montana
KEGG pathway mmot00230
Class: Metabolism > Nucleotide metabolism

Modules complete in this genome:
- De novo purine biosynthesis, PRPP + glutamine => IMP (M00048)
- Adenine ribonucleotide biosynthesis, IMP => ADP,ATP (M00049)
- Guanine ribonucleotide biosynthesis, IMP => GDP,GTP (M00050)
- PRPP biosynthesis, ribose-5P => PRPP (M00005)
